GMP biosynthesis in Heliorestis acidaminivorans

Class: Purine metabolism. Proteins placed by automatic annotation (unreviewed entries).

Sub-pathway: GMP from XMP (L-Gln route)
Step 1 of 1: GMP synthase (glutamine-hydrolyzing) (EC 6.3.5.2). Genes: guaA (F9B85_05085, A0A6I0F1U8)
  XMP + L-glutamine + ATP + H2O = GMP + L-glutamate + AMP + diphosphate + 2 H(+) [RHEA:11680]
